Lipid metabolism > lipid degradation > fatty acid degradation
Saccharum spontaneum, MapMan bin assignment (PLAZA 5.0)

Identifier: 5.7.3
Parent bin: Lipid metabolism > lipid degradation
Child terms with annotated genes: Lipid metabolism > lipid degradation > fatty acid degradation > peroxisomal long-chain acyl-CoA synthetase (LACS6/7) (1); Lipid metabolism > lipid degradation > fatty acid degradation > core beta-oxidation (33); Lipid metabolism > lipid degradation > fatty acid degradation > alternative beta-oxidation (7); Lipid metabolism > lipid degradation > fatty acid degradation > auxiliary degradation activities (25); Lipid metabolism > lipid degradation > fatty acid degradation > glyoxylate cycle (33)

Lipid metabolism > lipid degradation > fatty acid degradation > peroxisomal long-chain acyl-CoA synthetase (LACS6/7) (1):
Sspon.05G0019710-1P

Lipid metabolism > lipid degradation > fatty acid degradation > core beta-oxidation (33):
Sspon.01G0019000-1A, Sspon.07G0009640-2B, Sspon.03G0021150-2B, Sspon.03G0014480-1A, Sspon.06G0016830-3D, Sspon.06G0016830-2B, Sspon.04G0030660-1P, Sspon.03G0014480-2B, Sspon.07G0009640-3C, Sspon.07G0009640-1A, Sspon.04G0030660-1C, Sspon.03G0021150-1P, Sspon.03G0021150-1A, Sspon.04G0013020-1A, Sspon.07G0012160-2C, Sspon.03G0021150-3C, Sspon.01G0019000-2B, Sspon.04G0013020-2B, Sspon.03G0021150-4D, Sspon.05G0025170-1B, Sspon.03G0014490-1A, Sspon.06G0016830-1A, Sspon.06G0016830-1P, Sspon.03G0042410-1C, Sspon.04G0013020-3D,
Sspon.05G0014880-2C, Sspon.03G0014490-2C, Sspon.04G0030660-2D, Sspon.07G0012170-2B, Sspon.07G0012160-1A, Sspon.03G0002780-3C, Sspon.05G0014880-1A, Sspon.03G0014490-1T

Lipid metabolism > lipid degradation > fatty acid degradation > alternative beta-oxidation (7):
- Sspon.02G0001120-1A
- Sspon.02G0001120-2B
- Sspon.02G0001120-3D
- Sspon.02G0008690-1A
- Sspon.02G0008690-2B
- Sspon.02G0008690-4D
- Sspon.02G0048670-2D

Lipid metabolism > lipid degradation > fatty acid degradation > auxiliary degradation activities (25):
- Sspon.03G0036950-1B
- Sspon.05G0005690-2B
- Sspon.05G0002640-1P
- Sspon.05G0005690-4D
- Sspon.05G0005690-1P
- Sspon.05G0005680-1A
- Sspon.05G0017420-2D
- Sspon.05G0005680-2B
- Sspon.05G0005680-3C
- Sspon.05G0005680-4D
- Sspon.05G0005690-3C
- Sspon.03G0036940-1B
- Sspon.04G0023900-1B
- Sspon.04G0023900-3D
- Sspon.03G0000180-1A
- Sspon.05G0002640-1A
- Sspon.03G0036930-1B
- Sspon.03G0000180-3D
- Sspon.03G0036950-2C
- Sspon.04G0023900-2C
- Sspon.05G0017420-1A
- Sspon.03G0000180-2C
- Sspon.03G0036940-2C
- Sspon.05G0002640-2D
- Sspon.05G0005690-1A

Lipid metabolism > lipid degradation > fatty acid degradation > glyoxylate cycle (33):
Sspon.05G0008290-2B Sspon.02G0032270-1A Sspon.06G0009790-1A Sspon.06G0023260-1B Sspon.05G0008290-1A Sspon.01G0052490-1C Sspon.01G0008160-2C Sspon.04G0014600-3C Sspon.06G0023260-3D Sspon.05G0008290-3C Sspon.01G0029050-2B Sspon.01G0029050-1A Sspon.05G0015490-1A Sspon.06G0023260-2C Sspon.01G0008170-1A Sspon.06G0023260-1P Sspon.01G0008160-1A Sspon.02G0006430-2B Sspon.01G0002150-1A Sspon.05G0015490-2D Sspon.02G0006430-1A Sspon.01G0002150-1P Sspon.04G0014600-2B Sspon.01G0002150-2B Sspon.05G0008290-4D
Sspon.02G0036640-1B Sspon.01G0002150-3C Sspon.01G0002150-4D Sspon.04G0014600-1A Sspon.02G0032270-2C Sspon.02G0036640-2D Sspon.02G0006430-3D Sspon.06G0009770-4D
